# Cell cycle organisation > organelle division > plastid division > FtsZ prokaryotic-tubulin filaments > component FtsZ2

Organism: Trifolium pratense
Source: MapMan bin assignment (PLAZA 5.0)

Genes assigned to this bin (2):
- TPR.G19551
- TPR.G9906

Identifier: 13.6.1.1.2
Parent bin: Cell cycle organisation > organelle division > plastid division > FtsZ prokaryotic-tubulin filaments
